One subsystem of EMBL GEMs Algoriphagus aquimarinus DSM 23399, a genome-scale metabolic model of Algoriphagus aquimarinus DSM 23399: 3 reactions and 2 genes.
The model file names no subsystems; reactions are grouped by the subsystem or pathway that their identifiers have in BiGG, VMH, KEGG or MetaCyc, so a group may be only a fragment of its pathway.

1. DCMP deaminase, EC 3.5.4.12
   DCMP + H+ + H2O <=> DUMP + Ammonium  (cytosol)
   Genes: WP_092898127.1

2. ITP:cytidine 5'-phosphotransferase, EC 2.7.1.48
   Cytidine + ITP => CMP + H+ + IDP  (cytosol)
   Genes: WP_092901953.1

3. Uridine kinase (ITP:Uridine), EC 2.7.1.48
   ITP + Uridine => H+ + IDP + UMP  (cytosol)
   Genes: WP_092901953.1

Genes: WP_092898127.1, WP_092901953.1

Subsystem: Pyrimidine metabolism